A KEGG organism pathway
Organism: Giardia lamblia (Eukaryotes > Protists > Metamonada > Diplomonads)
The steps and any description are KEGG's general ones. This genome's genes are matched to them by orthology.
Only part of this genome's gene assignments is listed here.

Genes:
* GL50803_0096670: Sodium/potassium-transporting ATPase subunit alpha [K01539; EC 7.2.2.13]
* GL50803_0011118: Enolase [K01689; EC 4.2.1.11]
* GL50803_40817: Actin related protein [K05692]

The pathway described above: Cytoskeleton in muscle cells - Giardia lamblia
KEGG pathway gla04820
Class: Cellular Processes > Cell motility
